D-tagatose 6-phosphate degradation in Streptococcus milleri

Class: Carbohydrate metabolism. Proteins placed by automatic annotation (unreviewed entries).

Sub-pathway: D-glyceraldehyde 3-phosphate and glycerone phosphate from D-tagatose 6-phosphate
Step 1 of 2: tagatose-6-phosphate kinase (EC 2.7.1.144). Genes: lacC (NCTC11063_01322, A0A380L3B0), fruB (NCTC11063_00668, A0A380L712)
  D-tagatofuranose 6-phosphate + ATP = D-tagatofuranose 1,6-bisphosphate + ADP + H(+) [RHEA:12420]
Step 2 of 2: tagatose-bisphosphate aldolase (EC 4.1.2.40). Genes: lacD (NCTC11063_00079, A0A380L169), lacD1 (NCTC11063_01331, A0A380L532)
  D-tagatofuranose 1,6-bisphosphate = D-glyceraldehyde 3-phosphate + dihydroxyacetone phosphate [RHEA:22948]
